# Protein homeostasis > ubiquitin-proteasome system > ubiquitin-fold protein conjugation > HUB conjugation > ubiquitin-fold protein (HUB)

Organism: Micromonas commoda
Source: MapMan bin assignment (PLAZA 5.0)

Genes assigned to this bin (1):
- MCO15G432

Identifier: 19.2.2.4.1
Parent bin: Protein homeostasis > ubiquitin-proteasome system > ubiquitin-fold protein conjugation > HUB conjugation
